Pathway: Fructose and mannose metabolism - Solea senegalensis (Senegalese sole)
KEGG pathway ssen00051
Organism: Solea senegalensis (Senegalese sole) (Eukaryotes > Animals > Fishes > other Teleostei)
Derived from the reference map by orthology, which does not show that the pathway is active here.
Class: Metabolism > Carbohydrate metabolism

[GDP-Man biosynthesis, Man => GDP-Man (module M01015, complete in this genome)]
1) D-Mannose => D-Mannose 6-phosphate. ATP + D-Mannose <=> ADP + D-Mannose 6-phosphate (R01326, EC 2.7.1.1). Catalysed by hexokinase: 122760946, hk2 (122770011), 122771882, 122771883, 122780044.
2) D-Mannose 6-phosphate <=> D-Mannose 1-phosphate (R01818, EC 5.4.2.8). Catalysed by phosphomannomutase: pmm2 (122762740), pmm1 (122785733).
3) D-Mannose 1-phosphate => GDP-mannose. GTP + D-Mannose 1-phosphate <=> Diphosphate + GDP-mannose (R00885, EC 2.7.7.13). Catalysed by mannose-1-phosphate guanylyltransferase: 122765054, gmppb (122767858).

[GDP-L-Fuc biosynthesis, GDP-Man => GDP-L-Fuc (module M01016, complete in this genome)]
1) GDP-mannose => GDP-4-dehydro-6-deoxy-D-mannose. GDP-mannose <=> GDP-4-dehydro-6-deoxy-D-mannose + H2O (R00888, EC 4.2.1.47). Catalysed by GDPmannose 4,6-dehydratase: gmds (122781040).
2) GDP-4-dehydro-6-deoxy-D-mannose => GDP-L-fucose. GDP-L-fucose + NADP+ <=> GDP-4-dehydro-6-deoxy-D-mannose + NADPH + H+ (R05692, EC 1.1.1.271). Catalysed by GDP-L-fucose synthase: 122780913, 122784854, 122784858, 122785846.

[Further reactions]
- D-Fructose 6-phosphate <=> D-Mannose 6-phosphate. D-Mannose 6-phosphate <=> D-Fructose 6-phosphate (R00772, EC 5.3.1.8). Catalysed by mannose-6-phosphate isomerase: mpi (122776253).
- D-Fructose => D-Fructose 6-phosphate. ATP + D-Fructose <=> ADP + D-Fructose 6-phosphate (R00760, EC 2.7.1.1). Catalysed by hexokinase: 122760946, hk2, 122771882, 122771883, 122780044.
- D-Fructose 6-phosphate => D-Fructose 1,6-bisphosphate. ATP + D-Fructose 6-phosphate <=> ADP + D-Fructose 1,6-bisphosphate (R00756, EC 2.7.1.11). Catalysed by 6-phosphofructokinase 1: pfkla (122765084), pfkpa (122765097), pfkmb (122768259), 122770465, 122777079.
- D-Fructose 1,6-bisphosphate => D-Fructose 6-phosphate. D-Fructose 1,6-bisphosphate + H2O <=> D-Fructose 6-phosphate + Orthophosphate (R00762, EC 3.1.3.11). Catalysed by fructose-1,6-bisphosphatase I: fbp1b (122758675), fbp2 (122770168), fbp1a (122770196).
- D-Fructose 1,6-bisphosphate <=> D-Glyceraldehyde 3-phosphate. D-Fructose 1,6-bisphosphate <=> Glycerone phosphate + D-Glyceraldehyde 3-phosphate (R01068, EC 4.1.2.13). Catalysed by fructose-bisphosphate aldolase, class I: aldoab (122759738), 122762714, 122762861, aldoca (122773114), aldob (122778439), aldocb (122779876).
- D-Glyceraldehyde 3-phosphate <=> Glycerone phosphate (R01015, EC 5.3.1.1). Catalysed by triosephosphate isomerase (TIM): tpi1b (122775120), 122786665.
- beta-D-Fructose 2,6-bisphosphate => D-Fructose 6-phosphate. beta-D-Fructose 2,6-bisphosphate + H2O <=> D-Fructose 6-phosphate + Orthophosphate (R00763, EC 3.1.3.46). Catalysed by 6-phosphofructo-2-kinase / fructose-2,6-biphosphatase 3: pfkfb3 (122766571); fructose-2,6-bisphosphatase: tigarb (122765722), tigara (122775414); 6-phosphofructo-2-kinase / fructose-2,6-biphosphatase 1: 122760657, 122771319, 122777853; 6-phosphofructo-2-kinase / fructose-2,6-biphosphatase 2: pfkfb2b (122768266), 122777209; 6-phosphofructo-2-kinase / fructose-2,6-biphosphatase 4: 122761461, 122768320.
- D-Fructose => D-Fructose 1-phosphate. ATP + D-Fructose <=> ADP + D-Fructose 1-phosphate (R00866, EC 2.7.1.3). Catalysed by ketohexokinase: khk (122768797).
- D-Fructose 1-phosphate <=> Glycerone phosphate + D-Glyceraldehyde (R02568, EC 4.1.2.13). Catalysed by fructose-bisphosphate aldolase, class I: aldoab, 122762714, 122762861, aldoca, aldob, aldocb.
- D-Glyceraldehyde => D-Glyceraldehyde 3-phosphate. ATP + D-Glyceraldehyde <=> ADP + D-Glyceraldehyde 3-phosphate (R01059, EC 2.7.1.28). Catalysed by triose/dihydroxyacetone kinase / FAD-AMP lyase (cyclizing): tkfc (122765914).
- beta-D-Fructose 2,6-bisphosphate => beta-D-Fructose 6-phosphate. beta-D-Fructose 2,6-bisphosphate + H2O <=> beta-D-Fructose 6-phosphate + Orthophosphate (R02731, EC 3.1.3.46). Catalysed by 6-phosphofructo-2-kinase / fructose-2,6-biphosphatase 3: pfkfb3; fructose-2,6-bisphosphatase: tigarb, tigara.
- D-Sorbitol <=> D-Fructose. D-Sorbitol + NAD+ <=> D-Fructose + NADH + H+ (R00875, EC 1.1.1.14). Catalysed by L-iditol 2-dehydrogenase: sord (122772361).
- D-Sorbitol <=> alpha-D-Glucose. D-Sorbitol + NADP+ <=> alpha-D-Glucose + NADPH + H+ (R01787, EC 1.1.1.21). Catalysed by aldehyde reductase: akr1b1.2 (122765867).
- alpha-D-Glucose <=> D-Fructose (R00878, EC 5.3.1.5). Catalysed by xylose isomerase: 122771957, 122774157.
- L-Fucose 1-phosphate <=> GDP-L-fucose. GTP + L-Fucose 1-phosphate <=> Diphosphate + GDP-L-fucose (R01951, EC 2.7.7.30). Catalysed by fucose-1-phosphate guanylyltransferase: fpgt (122780652).
- L-Fuconate => 2-Dehydro-3-deoxy-L-fuconate. L-Fuconate <=> 2-Dehydro-3-deoxy-L-fuconate + H2O (R03688, EC 4.2.1.68). Catalysed by L-fuconate dehydratase: enosf1 (122781264).

[Compounds on the reference map, across all species]
D-Fructose 6-phosphate; D-Fructose; GDP-mannose; Glycerone phosphate; D-Glyceraldehyde 3-phosphate; D-Mannose; (S)-Lactate; L-Sorbose; alpha-D-Glucose; D-Mannose 6-phosphate; GDP-L-fucose; D-Fructose 1,6-bisphosphate; Mannitol; (S)-Lactaldehyde; Mannan; L-Rhamnose; D-Glyceraldehyde; D-Mannose 1-phosphate; D-Mannitol 1-phosphate; beta-D-Fructose 2,6-bisphosphate; D-Sorbitol; L-Rhamnulose; GDP-D-mannuronate; L-Fucose; D-Fructose 1-phosphate; Sorbitol 6-phosphate; L-Fuculose 1-phosphate; L-Rhamnulose 1-phosphate; GDP-4-dehydro-6-deoxy-D-mannose; Fructan; D-Allose; L-Fuconate; L-Fuculose; (Alginate)n; L-Rhamnonate; L-Rhamnofuranose; 1,4-beta-D-Mannan; Sorbose 1-phosphate; D-Allose 6-phosphate; GDP-6-deoxy-D-talose; L-Fucose 1-phosphate; L-Rhamnono-1,4-lactone; GDP-6-deoxy-D-mannose; beta-D-Fructose 2-phosphate; 2-Dehydro-3-deoxy-L-fuconate; 2-Dehydro-3-deoxy-L-rhamnonate; (beta-D-Mannuronate)n; Oligouronide with 4-deoxy-alpha-L-erythro-hex-4-enopyranuronosyl group; ADP-mannose; 2-(alpha-D-Mannosyl)-3-phosphoglycerate; 2-O-(alpha-D-Mannosyl)-D-glycerate; L-Fucono-1,5-lactone; D-Allulose 6-phosphate; 2,4-Diketo-3-deoxy-L-fuconate; beta-L-Fucopyranose

[Modules complete in this genome]
- GDP-L-Fuc biosynthesis, GDP-Man => GDP-L-Fuc (M01016)
- GDP-Man biosynthesis, Man => GDP-Man (M01015)
- GDP-Man biosynthesis, Fru-6P => GDP-Man (M01000)

[Related pathways]
- Glycolysis / Gluconeogenesis; Galactose metabolism; Ascorbate and aldarate metabolism; N-Glycan biosynthesis; Amino sugar and nucleotide sugar metabolism; Pyruvate metabolism
